One subsystem of ecYeastGEM (ecModels, model), a genome-scale metabolic model of Saccharomyces cerevisiae S288C: 34 reactions and 4 genes.

- choline phosphate + CTP + H+ + 8.3417e-06 prot_P13259 → CDP-choline + diphosphate in the cytoplasm. choline phosphate cytididyltransferase (No1), encoded by PCT1 [YGR202C].
- CTP + H+ + O-phosphoethanolamine + 0.00024155 prot_P33412 → CDP-ethanolamine + diphosphate in the cytoplasm. phosphoethanolamine cytidyltransferase (No1), encoded by ECT1 [YGR007W].
- diglyceride (1-16:0, 2-16:1) [endoplasmic reticulum membrane] + CDP-ethanolamine [endoplasmic reticulum membrane] + 0.0046975 prot_P22140 [cytoplasm] → H+ [endoplasmic reticulum membrane] + CMP [endoplasmic reticulum membrane] + phosphatidylethanolamine (1-16:0, 2-16:1) [endoplasmic reticulum membrane]. ethanolaminephosphotransferase (1-16:0, 2-16:1), ER membrane (No1), encoded by EPT1 [YHR123W].
- diglyceride (1-16:1, 2-16:1) [endoplasmic reticulum membrane] + CDP-ethanolamine [endoplasmic reticulum membrane] + 0.0046975 prot_P22140 [cytoplasm] → H+ [endoplasmic reticulum membrane] + CMP [endoplasmic reticulum membrane] + phosphatidylethanolamine (1-16:1, 2-16:1) [endoplasmic reticulum membrane]. ethanolaminephosphotransferase (1-16:1, 2-16:1), ER membrane (No1), encoded by EPT1 [YHR123W].
- diglyceride (1-18:0, 2-16:1) [endoplasmic reticulum membrane] + CDP-ethanolamine [endoplasmic reticulum membrane] + 0.0046975 prot_P22140 [cytoplasm] → H+ [endoplasmic reticulum membrane] + CMP [endoplasmic reticulum membrane] + phosphatidylethanolamine (1-18:0, 2-16:1) [endoplasmic reticulum membrane]. ethanolaminephosphotransferase (1-18:0, 2-16:1), ER membrane (No1), encoded by EPT1 [YHR123W].
- diglyceride (1-18:1, 2-16:1) [endoplasmic reticulum membrane] + CDP-ethanolamine [endoplasmic reticulum membrane] + 0.0046975 prot_P22140 [cytoplasm] → H+ [endoplasmic reticulum membrane] + CMP [endoplasmic reticulum membrane] + phosphatidylethanolamine (1-18:1, 2-16:1) [endoplasmic reticulum membrane]. ethanolaminephosphotransferase (1-18:1, 2-16:1), ER membrane (No1), encoded by EPT1 [YHR123W].
- diglyceride (1-16:0, 2-18:1) [endoplasmic reticulum membrane] + CDP-ethanolamine [endoplasmic reticulum membrane] + 0.0046975 prot_P22140 [cytoplasm] → H+ [endoplasmic reticulum membrane] + CMP [endoplasmic reticulum membrane] + phosphatidylethanolamine (1-16:0, 2-18:1) [endoplasmic reticulum membrane]. ethanolaminephosphotransferase (1-16:0, 2-18:1), ER membrane (No1), encoded by EPT1 [YHR123W].
- diglyceride (1-16:1, 2-18:1) [endoplasmic reticulum membrane] + CDP-ethanolamine [endoplasmic reticulum membrane] + 0.0046975 prot_P22140 [cytoplasm] → H+ [endoplasmic reticulum membrane] + CMP [endoplasmic reticulum membrane] + phosphatidylethanolamine (1-16:1, 2-18:1) [endoplasmic reticulum membrane]. ethanolaminephosphotransferase (1-16:1, 2-18:1), ER membrane (No1), encoded by EPT1 [YHR123W].
- diglyceride (1-18:0, 2-18:1) [endoplasmic reticulum membrane] + CDP-ethanolamine [endoplasmic reticulum membrane] + 0.0046975 prot_P22140 [cytoplasm] → H+ [endoplasmic reticulum membrane] + CMP [endoplasmic reticulum membrane] + phosphatidylethanolamine (1-18:0, 2-18:1) [endoplasmic reticulum membrane]. ethanolaminephosphotransferase (1-18:0, 2-18:1), ER membrane (No1), encoded by EPT1 [YHR123W].
- diglyceride (1-18:1, 2-18:1) [endoplasmic reticulum membrane] + CDP-ethanolamine [endoplasmic reticulum membrane] + 0.0046975 prot_P22140 [cytoplasm] → H+ [endoplasmic reticulum membrane] + CMP [endoplasmic reticulum membrane] + phosphatidylethanolamine (1-18:1, 2-18:1) [endoplasmic reticulum membrane]. ethanolaminephosphotransferase (1-18:1, 2-18:1), ER membrane (No1), encoded by EPT1 [YHR123W].
- diglyceride (1-16:0, 2-16:1) + CDP-choline → pmet_r_2528 in the endoplasmic reticulum membrane. cholinephosphotransferase (1-16:0, 2-16:1), ER membrane (arm), encoded by EPT1 [YHR123W] or CPT1 [YNL130C].
- 0.0046975 prot_P22140 [cytoplasm] + pmet_r_2528 [endoplasmic reticulum membrane] → H+ [endoplasmic reticulum membrane] + CMP [endoplasmic reticulum membrane] + phosphatidylcholine (1-16:0, 2-16:1) [endoplasmic reticulum membrane]. cholinephosphotransferase (1-16:0, 2-16:1), ER membrane (No1), encoded by EPT1 [YHR123W].
- pmet_r_2528 [endoplasmic reticulum membrane] + 0.99562 prot_P17898 [cytoplasm] → H+ [endoplasmic reticulum membrane] + CMP [endoplasmic reticulum membrane] + phosphatidylcholine (1-16:0, 2-16:1) [endoplasmic reticulum membrane]. cholinephosphotransferase (1-16:0, 2-16:1), ER membrane (No2), encoded by CPT1 [YNL130C].
- diglyceride (1-16:1, 2-16:1) + CDP-choline → pmet_r_2529 in the endoplasmic reticulum membrane. cholinephosphotransferase (1-16:1, 2-16:1), ER membrane (arm), encoded by EPT1 [YHR123W] or CPT1 [YNL130C].
- 0.0046975 prot_P22140 [cytoplasm] + pmet_r_2529 [endoplasmic reticulum membrane] → H+ [endoplasmic reticulum membrane] + CMP [endoplasmic reticulum membrane] + phosphatidylcholine (1-16:1, 2-16:1) [endoplasmic reticulum membrane]. cholinephosphotransferase (1-16:1, 2-16:1), ER membrane (No1), encoded by EPT1 [YHR123W].
- 0.99562 prot_P17898 [cytoplasm] + pmet_r_2529 [endoplasmic reticulum membrane] → H+ [endoplasmic reticulum membrane] + CMP [endoplasmic reticulum membrane] + phosphatidylcholine (1-16:1, 2-16:1) [endoplasmic reticulum membrane]. cholinephosphotransferase (1-16:1, 2-16:1), ER membrane (No2), encoded by CPT1 [YNL130C].
- diglyceride (1-18:0, 2-16:1) + CDP-choline → pmet_r_2530 in the endoplasmic reticulum membrane. cholinephosphotransferase (1-18:0, 2-16:1), ER membrane (arm), encoded by EPT1 [YHR123W] or CPT1 [YNL130C].
- 0.0046975 prot_P22140 [cytoplasm] + pmet_r_2530 [endoplasmic reticulum membrane] → H+ [endoplasmic reticulum membrane] + CMP [endoplasmic reticulum membrane] + phosphatidylcholine (1-18:0, 2-16:1) [endoplasmic reticulum membrane]. cholinephosphotransferase (1-18:0, 2-16:1), ER membrane (No1), encoded by EPT1 [YHR123W].
- 0.99562 prot_P17898 [cytoplasm] + pmet_r_2530 [endoplasmic reticulum membrane] → H+ [endoplasmic reticulum membrane] + CMP [endoplasmic reticulum membrane] + phosphatidylcholine (1-18:0, 2-16:1) [endoplasmic reticulum membrane]. cholinephosphotransferase (1-18:0, 2-16:1), ER membrane (No2), encoded by CPT1 [YNL130C].
- diglyceride (1-18:1, 2-16:1) + CDP-choline → pmet_r_2531 in the endoplasmic reticulum membrane. cholinephosphotransferase (1-18:1, 2-16:1), ER membrane (arm), encoded by EPT1 [YHR123W] or CPT1 [YNL130C].
- 0.0046975 prot_P22140 [cytoplasm] + pmet_r_2531 [endoplasmic reticulum membrane] → H+ [endoplasmic reticulum membrane] + CMP [endoplasmic reticulum membrane] + phosphatidylcholine (1-18:1, 2-16:1) [endoplasmic reticulum membrane]. cholinephosphotransferase (1-18:1, 2-16:1), ER membrane (No1), encoded by EPT1 [YHR123W].
- 0.99562 prot_P17898 [cytoplasm] + pmet_r_2531 [endoplasmic reticulum membrane] → H+ [endoplasmic reticulum membrane] + CMP [endoplasmic reticulum membrane] + phosphatidylcholine (1-18:1, 2-16:1) [endoplasmic reticulum membrane]. cholinephosphotransferase (1-18:1, 2-16:1), ER membrane (No2), encoded by CPT1 [YNL130C].
- diglyceride (1-16:0, 2-18:1) + CDP-choline → pmet_r_2532 in the endoplasmic reticulum membrane. cholinephosphotransferase (1-16:0, 2-18:1), ER membrane (arm), encoded by EPT1 [YHR123W] or CPT1 [YNL130C].
- 0.0046975 prot_P22140 [cytoplasm] + pmet_r_2532 [endoplasmic reticulum membrane] → H+ [endoplasmic reticulum membrane] + CMP [endoplasmic reticulum membrane] + phosphatidylcholine (1-16:0, 2-18:1) [endoplasmic reticulum membrane]. cholinephosphotransferase (1-16:0, 2-18:1), ER membrane (No1), encoded by EPT1 [YHR123W].
- 0.99562 prot_P17898 [cytoplasm] + pmet_r_2532 [endoplasmic reticulum membrane] → H+ [endoplasmic reticulum membrane] + CMP [endoplasmic reticulum membrane] + phosphatidylcholine (1-16:0, 2-18:1) [endoplasmic reticulum membrane]. cholinephosphotransferase (1-16:0, 2-18:1), ER membrane (No2), encoded by CPT1 [YNL130C].
- diglyceride (1-16:1, 2-18:1) + CDP-choline → pmet_r_2533 in the endoplasmic reticulum membrane. cholinephosphotransferase (1-16:1, 2-18:1), ER membrane (arm), encoded by EPT1 [YHR123W] or CPT1 [YNL130C].
- 0.0046975 prot_P22140 [cytoplasm] + pmet_r_2533 [endoplasmic reticulum membrane] → H+ [endoplasmic reticulum membrane] + CMP [endoplasmic reticulum membrane] + phosphatidylcholine (1-16:1, 2-18:1) [endoplasmic reticulum membrane]. cholinephosphotransferase (1-16:1, 2-18:1), ER membrane (No1), encoded by EPT1 [YHR123W].
- 0.99562 prot_P17898 [cytoplasm] + pmet_r_2533 [endoplasmic reticulum membrane] → H+ [endoplasmic reticulum membrane] + CMP [endoplasmic reticulum membrane] + phosphatidylcholine (1-16:1, 2-18:1) [endoplasmic reticulum membrane]. cholinephosphotransferase (1-16:1, 2-18:1), ER membrane (No2), encoded by CPT1 [YNL130C].
- diglyceride (1-18:0, 2-18:1) + CDP-choline → pmet_r_2534 in the endoplasmic reticulum membrane. cholinephosphotransferase (1-18:0, 2-18:1), ER membrane (arm), encoded by EPT1 [YHR123W] or CPT1 [YNL130C].
- 0.0046975 prot_P22140 [cytoplasm] + pmet_r_2534 [endoplasmic reticulum membrane] → H+ [endoplasmic reticulum membrane] + CMP [endoplasmic reticulum membrane] + phosphatidylcholine (1-18:0, 2-18:1) [endoplasmic reticulum membrane]. cholinephosphotransferase (1-18:0, 2-18:1), ER membrane (No1), encoded by EPT1 [YHR123W].
- 0.99562 prot_P17898 [cytoplasm] + pmet_r_2534 [endoplasmic reticulum membrane] → H+ [endoplasmic reticulum membrane] + CMP [endoplasmic reticulum membrane] + phosphatidylcholine (1-18:0, 2-18:1) [endoplasmic reticulum membrane]. cholinephosphotransferase (1-18:0, 2-18:1), ER membrane (No2), encoded by CPT1 [YNL130C].
- diglyceride (1-18:1, 2-18:1) + CDP-choline → pmet_r_2535 in the endoplasmic reticulum membrane. cholinephosphotransferase (1-18:1, 2-18:1), ER membrane (arm), encoded by EPT1 [YHR123W] or CPT1 [YNL130C].
- 0.0046975 prot_P22140 [cytoplasm] + pmet_r_2535 [endoplasmic reticulum membrane] → H+ [endoplasmic reticulum membrane] + CMP [endoplasmic reticulum membrane] + phosphatidylcholine (1-18:1, 2-18:1) [endoplasmic reticulum membrane]. cholinephosphotransferase (1-18:1, 2-18:1), ER membrane (No1), encoded by EPT1 [YHR123W].
- 0.99562 prot_P17898 [cytoplasm] + pmet_r_2535 [endoplasmic reticulum membrane] → H+ [endoplasmic reticulum membrane] + CMP [endoplasmic reticulum membrane] + phosphatidylcholine (1-18:1, 2-18:1) [endoplasmic reticulum membrane]. cholinephosphotransferase (1-18:1, 2-18:1), ER membrane (No2), encoded by CPT1 [YNL130C].

Genes: PCT1, ECT1, EPT1, CPT1

Subsystem: Phosphonate and phosphinate metabolism